MapMan bin: Cellular respiration > oxidative phosphorylation > NADH dehydrogenase complex > non-core modules > component P2
Species: Pisum sativum
Database: MapMan bin assignment (PLAZA 5.0)
Identifier: 2.4.1.4.9
Parent bin: Cellular respiration > oxidative phosphorylation > NADH dehydrogenase complex > non-core modules

Genes assigned to this bin (1):
- Psat7g187720
